Fatty acid biosynthesis in Anaerovirgula multivorans

Class: Lipid metabolism. Proteins placed by automatic annotation (unreviewed entries).

Member: beta-ketoacyl-[acyl-carrier-protein] synthase III (EC 2.3.1.180); branched-chain beta-ketoacyl-[acyl-carrier-protein] synthase (EC 2.3.1.300). Genes: fabH (SAMN05446037_1001328, A0A239A427)
  malonyl-[ACP] + acetyl-CoA + H(+) = 3-oxobutanoyl-[ACP] + CO2 + CoA [RHEA:12080]
  2-methylpropanoyl-CoA + malonyl-[ACP] + H(+) = 4-methyl-3-oxopentanoyl-[ACP] + CO2 + CoA [RHEA:42268]
  3-methylbutanoyl-CoA + malonyl-[ACP] + H(+) = 5-methyl-3-oxohexanoyl-[ACP] + CO2 + CoA [RHEA:42272]
  (2S)-2-methylbutanoyl-CoA + malonyl-[ACP] + H(+) = (4S)-4-methyl-3-oxohexanoyl-[ACP] + CO2 + CoA [RHEA:42276]
Member: 3-oxoacyl-[acyl-carrier-protein] reductase (EC 1.1.1.100). Genes: SAMN05446037_1001325 (A0A239A632), SAMN05446037_104410 (A0A239K7L9)
  a (3R)-hydroxyacyl-[ACP] + NADP(+) = a 3-oxoacyl-[ACP] + NADPH + H(+) [RHEA:17397]
Member: beta-ketoacyl-[acyl-carrier-protein] synthase I (EC 2.3.1.41); beta-ketoacyl-[acyl-carrier-protein] synthase II (EC 2.3.1.179). Genes: SAMN05446037_1001323 (A0A239A5E6)
  a fatty acyl-[ACP] + malonyl-[ACP] + H(+) = a 3-oxoacyl-[ACP] + holo-[ACP] + CO2 [RHEA:22836]
  (9Z)-hexadecenoyl-[ACP] + malonyl-[ACP] + H(+) = 3-oxo-(11Z)-octadecenoyl-[ACP] + holo-[ACP] + CO2 [RHEA:55040]
Other members. Genes: acpP (SAMN05446037_1001324, A0A239A4H7), acpP (SAMN05446037_1002169, A0A239AQQ9)
